Organism: Pseudooceanicola lipolyticus. Proteins placed by automatic annotation (unreviewed entries).

Sub-pathway: malonyl-CoA from acetyl-CoA
Step 1 of 1: biotin carboxylase (EC 6.3.4.14). Genes: accC (CVM52_21260, A0A2M8IVS0)
  N(6)-biotinyl-L-lysyl-[protein] + hydrogencarbonate + ATP = N(6)-carboxybiotinyl-L-lysyl-[protein] + ADP + phosphate + H(+) [RHEA:13501]
Step 1 of 1: acetyl-CoA carboxytransferase (EC 2.1.3.15). Genes: accA (CVM52_23970, A0A2M8IUB5), accD (CVM52_12455, A0A2M8J0M0)
  N(6)-carboxybiotinyl-L-lysyl-[protein] + acetyl-CoA = N(6)-biotinyl-L-lysyl-[protein] + malonyl-CoA [RHEA:54728]

Pathway: malonyl-CoA biosynthesis (lipid metabolism) in Pseudooceanicola lipolyticus.
